Monobactam biosynthesis - Streptantibioticus cattleyicolor NRRL 8057 = DSM 46488
KEGG pathway sct00261
Organism: Streptantibioticus cattleyicolor NRRL 8057 = DSM 46488 (Prokaryotes > Bacteria > Actinomycetota > Streptantibioticus)
Projected from a reference pathway through KEGG orthologs, so not all of it need apply to this organism.
Class: Metabolism > Biosynthesis of other secondary metabolites

Reactions:
* L-4-Hydroxyphenylglycine + L-Arginine + L-Serine => Nocardicin G. 5 ATP + 3 L-4-Hydroxyphenylglycine + L-Arginine + L-Serine + H2O <=> 5 AMP + 5 Diphosphate + Nocardicin G + L-4-Hydroxyphenylglycyl-L-arginine (R10880). Catalysed by MbtH protein: ybdZ (SCAT_2690), SCAT_p0178, mbtH (SCAT_p0625).
* L-Aspartate => 4-Phospho-L-aspartate. ATP + L-Aspartate <=> ADP + 4-Phospho-L-aspartate (R00480, EC 2.7.2.4). Catalysed by aspartate kinase: ask (SCAT_2944), SCAT_p1376.
* Sulfate => Adenylyl sulfate. ATP + Sulfate <=> Diphosphate + Adenylyl sulfate (R00529, EC 2.7.7.4). Catalysed by sulfate adenylyltransferase subunit 1: SCAT_4725; sulfate adenylyltransferase subunit 2: mmcV (SCAT_4726).
* Pyruvate + L-Aspartate 4-semialdehyde => (2S,4S)-4-Hydroxy-2,3,4,5-tetrahydrodipicolinate. L-Aspartate 4-semialdehyde + Pyruvate <=> (2S,4S)-4-Hydroxy-2,3,4,5-tetrahydrodipicolinate + H2O (R10147, EC 4.3.3.7). Catalysed by 4-hydroxy-tetrahydrodipicolinate synthase: SCAT_0383, dapA (SCAT_2514), dapA (SCAT_4516).
* (2S,4S)-4-Hydroxy-2,3,4,5-tetrahydrodipicolinate => 2,3,4,5-Tetrahydrodipicolinate. 2,3,4,5-Tetrahydrodipicolinate + NAD+ + H2O <=> (2S,4S)-4-Hydroxy-2,3,4,5-tetrahydrodipicolinate + NADH + H+ (R04198, EC 1.17.1.8). Catalysed by 4-hydroxy-tetrahydrodipicolinate reductase: dapB (SCAT_4511).
* (2S,4S)-4-Hydroxy-2,3,4,5-tetrahydrodipicolinate => 2,3,4,5-Tetrahydrodipicolinate. 2,3,4,5-Tetrahydrodipicolinate + NADP+ + H2O <=> (2S,4S)-4-Hydroxy-2,3,4,5-tetrahydrodipicolinate + NADPH + H+ (R04199, EC 1.17.1.8). Catalysed by 4-hydroxy-tetrahydrodipicolinate reductase: dapB.

Other genes on the map:
* asd (SCAT_2513): Aspartate-semialdehyde dehydrogenase [K00133; EC 1.2.1.11]
* asd (SCAT_2943): aspartate-semialdehyde dehydrogenase [K00133; EC 1.2.1.11]
* asd (SCAT_p1375): Aspartate-semialdehyde dehydrogenase [K00133; EC 1.2.1.11]
